Pathway: Carbon fixation in photosynthetic organisms - Hymenobacter nivis
KEGG pathway hnv00710
Organism: Hymenobacter nivis (Prokaryotes > Bacteria > Bacteroidota > Hymenobacter)
Projected from a reference pathway through KEGG orthologs, so not all of it need apply to this organism.
Only part of this genome's gene assignments is listed here.
Class: Metabolism > Energy metabolism

[Reductive pentose phosphate cycle (Calvin cycle) (module M00165, partly present)]
1) CO2 + D-Ribulose 1,5-bisphosphate => 3-Phospho-D-glycerate. Reaction R00024.
2) 3-Phospho-D-glycerate => 3-Phospho-D-glyceroyl phosphate. ATP + 3-Phospho-D-glycerate <=> ADP + 3-Phospho-D-glyceroyl phosphate (R01512, EC 2.7.2.3). Catalysed by phosphoglycerate kinase: pgk (DDQ68_00405).
3) 3-Phospho-D-glyceroyl phosphate => D-Glyceraldehyde 3-phosphate. D-Glyceraldehyde 3-phosphate + Orthophosphate + NAD+ <=> 3-Phospho-D-glyceroyl phosphate + NADH + H+ (R01061, EC 1.2.1.12). Catalysed by glyceraldehyde 3-phosphate dehydrogenase (phosphorylating): gap (DDQ68_01515).
4) D-Glyceraldehyde 3-phosphate <=> Glycerone phosphate (R01015, EC 5.3.1.1). Catalysed by triosephosphate isomerase (TIM): DDQ68_18500.
5) D-Glyceraldehyde 3-phosphate + Glycerone phosphate => D-Fructose 1,6-bisphosphate. D-Fructose 1,6-bisphosphate <=> Glycerone phosphate + D-Glyceraldehyde 3-phosphate (R01068, EC 4.1.2.13). Catalysed by fructose-bisphosphate aldolase, class I: DDQ68_03115; fructose-bisphosphate aldolase, class II: fbaA (DDQ68_01625).
6) D-Fructose 1,6-bisphosphate => D-Fructose 6-phosphate. D-Fructose 1,6-bisphosphate + H2O <=> D-Fructose 6-phosphate + Orthophosphate (R00762, EC 3.1.3.11). Catalysed by fructose-1,6-bisphosphatase I: DDQ68_03475.
7) D-Fructose 6-phosphate + D-Glyceraldehyde 3-phosphate => D-Erythrose 4-phosphate + D-Xylulose 5-phosphate. Reaction R01067.
8) D-Erythrose 4-phosphate + Glycerone phosphate => Sedoheptulose 1,7-bisphosphate. Sedoheptulose 1,7-bisphosphate <=> Glycerone phosphate + D-Erythrose 4-phosphate (R01829, EC 4.1.2.13). Catalysed by fructose-bisphosphate aldolase, class I: DDQ68_03115; fructose-bisphosphate aldolase, class II: fbaA.
9) From the product of step 7: D-Erythrose 4-phosphate + D-Fructose 6-phosphate => Sedoheptulose 7-phosphate + D-Glyceraldehyde 3-phosphate. Sedoheptulose 7-phosphate + D-Glyceraldehyde 3-phosphate <=> D-Erythrose 4-phosphate + D-Fructose 6-phosphate (R08575, EC 2.2.1.2). Catalysed by transaldolase: fsa (DDQ68_04765); transaldolase / glucose-6-phosphate isomerase: tal (DDQ68_05455).
10) From the product of step 8: Sedoheptulose 1,7-bisphosphate => Sedoheptulose 7-phosphate. Reaction R01845.
11) Sedoheptulose 7-phosphate + D-Glyceraldehyde 3-phosphate => D-Ribose 5-phosphate + D-Xylulose 5-phosphate. Reaction R01641.
12) D-Ribose 5-phosphate => D-Ribulose 5-phosphate. Reaction R01056.
13) From the product of step 11: D-Xylulose 5-phosphate => D-Ribulose 5-phosphate. D-Ribulose 5-phosphate <=> D-Xylulose 5-phosphate (R01529, EC 5.1.3.1). Catalysed by ribulose-phosphate 3-epimerase: rpe (DDQ68_04105).
14) D-Ribulose 5-phosphate => D-Ribulose 1,5-bisphosphate. Reaction R01523.

[Further reactions]
Oxaloacetate => (S)-Malate. (S)-Malate + NAD+ <=> Oxaloacetate + NADH + H+ (R00342, EC 1.1.1.37). Catalysed by malate dehydrogenase: mdh (DDQ68_20665).
Oxaloacetate => Phosphoenolpyruvate. ATP + Oxaloacetate <=> ADP + Phosphoenolpyruvate + CO2 (R00341, EC 4.1.1.49). Catalysed by phosphoenolpyruvate carboxykinase (ATP): pckA (DDQ68_06435).
(S)-Malate <=> Pyruvate + CO2. (S)-Malate + NADP+ <=> Pyruvate + CO2 + NADPH + H+ (R00216, EC 1.1.1.40). Catalysed by malate dehydrogenase (oxaloacetate-decarboxylating)(NADP+): DDQ68_13600.
